Organism: Leersia perrieri
Source: PlantRegMap
Method: promoter scan with the factor's binding motif, no further support

Genes with the motif in their promoter (754):
LPERR08G01370, LPERR03G13810, LPERR03G29310, LPERR07G09040, LPERR10G12400, LPERR03G19120, LPERR09G12890, LPERR05G19850, LPERR10G09940, LPERR02G10640, LPERR04G04960, LPERR10G03730, LPERR10G11880, LPERR01G13070, LPERR11G16040, LPERR06G17600, LPERR01G33410, LPERR07G01080, LPERR12G10690, LPERR08G05530, LPERR11G02750, LPERR11G04980, LPERR06G05890, EPlLPEG00000000346, LPERR02G02020,
LPERR04G05170, LPERR11G11830, LPERR05G12770, LPERR06G06350, LPERR03G11780, LPERR07G13240, LPERR03G17800, LPERR01G06170, LPERR05G02950, PSD2, LPERR10G00340, LPERR02G10900, LPERR02G12550, LPERR11G08360, LPERR04G11430, LPERR07G01170, LPERR12G13500, LPERR06G03020, LPERR07G06120, LPERR05G21460, LPERR07G05700, LPERR01G13190, LPERR08G18680, LPERR03G03260, LPERR03G05080,
LPERR09G02440, LPERR10G13340, LPERR05G01980, LPERR11G15790, LPERR12G01130, LPERR11G18650, LPERR05G03560, LPERR01G15830, LPERR07G05670, LPERR03G04120, LPERR03G24800, LPERR10G10910, LPERR02G03980, LPERR01G36440, LPERR12G10620, LPERR08G07960, LPERR01G29140, LPERR01G25250, LPERR07G10980, LPERR08G11510, LPERR09G10640, LPERR03G31640, LPERR04G09930, LPERR06G18190, LPERR02G15630,
LPERR02G15660, LPERR12G06330, LPERR04G23910, LPERR11G09010, LPERR01G00430, LPERR02G06960, LPERR06G00530, LPERR02G30050, LPERR03G32840, LPERR03G17030, LPERR05G01970, LPERR12G01100, LPERR11G12050, LPERR06G04860, LPERR12G13610, LPERR02G28650, EPlLPEG00000001100, LPERR09G12370, LPERR01G14430, LPERR01G19190, LPERR11G10520, LPERR05G05030, LPERR02G09420, LPERR12G02600, LPERR06G00220,
LPERR01G05730, LPERR08G11670, LPERR12G12980, LPERR11G16580, LPERR03G23850, LPERR05G02120, LPERR03G21600, LPERR08G18630, LPERR07G00860, LPERR01G19760, LPERR06G12590, LPERR12G09780, LPERR08G11490, LPERR03G22610, LPERR01G01700, LPERR01G09310, LPERR03G24160, LPERR09G10450, LPERR07G15370, LPERR01G16750, LPERR10G04440, LPERR05G11590, LPERR03G30140, LPERR07G03390, LPERR01G07460,
LPERR05G02340, LPERR11G19360, LPERR12G08840, LPERR02G30020, LPERR01G35320, LPERR05G15660, LPERR02G03370, LPERR03G22630, LPERR07G06760, LPERR03G24170, LPERR01G12000, LPERR02G23860, LPERR03G00390, LPERR04G14240, LPERR07G23070, LPERR04G10980, LPERR05G18990, LPERR01G01350, LPERR07G20550, LPERR02G14300, LPERR05G22350, LPERR01G10370, LPERR03G32180, LPERR07G09860, LPERR05G05860,
LPERR03G13430, LPERR07G19980, LPERR06G22140, LPERR02G04090, LPERR03G29130, LPERR09G09930, LPERR02G30630, LPERR09G13490, LPERR07G19870, LPERR01G18530, LPERR07G23960, LPERR04G17240, LPERR03G11750, LPERR10G07850, LPERR01G07480, LPERR12G04750, LPERR06G19430, LPERR09G12390, LPERR04G11740, LPERR09G11070, LPERR02G11190, LPERR03G02380, LPERR10G02330, LPERR03G01040, LPERR07G20210,
LPERR05G08720, LPERR08G16650, LPERR07G06690, LPERR01G16710, LPERR03G26890, LPERR02G08730, LPERR03G01030, LPERR09G15950, LPERR11G07610, LPERR08G10990, LPERR03G16580, LPERR02G13880, LPERR11G11300, LPERR05G21870, LPERR11G11620, LPERR06G16110, LPERR02G14130, LPERR11G03870, LPERR04G08670, LPERR11G09850, LPERR05G02540, LPERR05G23470, LPERR10G11130, LPERR07G01390, LPERR03G05400,
LPERR09G14680, LPERR03G24600, LPERR08G18370, LPERR02G30640, LPERR03G21130, LPERR12G05090, LPERR03G24660, LPERR11G02670, LPERR04G07720, LPERR03G24480, LPERR11G01820, LPERR07G05960, LPERR01G11490, LPERR03G26390, LPERR07G23200, LPERR11G03390, LPERR04G02790, LPERR02G29130, LPERR03G10780, LPERR04G20460, LPERR05G04410, LPERR05G19090, LPERR07G17550, LPERR11G07110, LPERR10G04050,
LPERR05G01020, LPERR02G14970, LPERR11G15120, LPERR12G08990, LPERR05G19470, LPERR01G06480, LPERR02G09300, LPERR03G33960, LPERR05G19440, LPERR12G10580, LPERR03G22210, LPERR01G34400, LPERR07G07050, LPERR03G27990, EPlLPEG00000000117, LPERR06G23310, LPERR01G08240, LPERR11G01450, LPERR08G06760, LPERR05G12620, LPERR10G09680, LPERR07G19130, LPERR01G16740, LPERR07G06910, LPERR10G14640,
LPERR11G18490, LPERR03G23130, LPERR05G15520, LPERR11G02690, LPERR01G23630, LPERR03G32330, LPERR12G02960, LPERR08G18360, LPERR01G35900, LPERR10G09160, LPERR12G10300, LPERR12G03150, LPERR02G18970, LPERR06G14390, LPERR11G17820, LPERR07G01620, LPERR08G02750, MED6, LPERR05G02910, LPERR12G13730, LPERR10G09240, LPERR05G19700, LPERR08G07650, LPERR01G36710, LPERR02G21560,
LPERR08G17710, LPERR09G04780, LPERR03G33760, LPERR11G16390, LPERR02G13140, LPERR09G08710, LPERR01G07040, LPERR01G09610, LPERR12G11780, LPERR08G19290, LPERR04G10380, LPERR06G13400, LPERR05G01400, LPERR05G13580, LPERR06G01940, LPERR10G06360, LPERR02G19120, LPERR05G16910, LPERR05G19010, LPERR05G00120, LPERR01G09390, LPERR01G19360, LPERR03G33010, LPERR01G23790, LPERR02G16730,
LPERR02G05670, LPERR06G04870, LPERR03G33050, LPERR09G12140, LPERR05G23550, LPERR12G15760, LPERR02G03900, LPERR05G19100, LPERR03G30120, LPERR08G20510, LPERR11G06410, LPERR10G08280, LPERR02G22170, LPERR09G00830, LPERR11G18640, LPERR10G07140, LPERR12G15930, LPERR09G10410, LPERR05G12550, LPERR12G15970, LPERR03G00750, LPERR03G14280, LPERR11G14770, LPERR03G24930, LPERR03G26930,
LPERR03G16720, LPERR02G24740, LPERR12G05650, LPERR12G03510, LPERR09G07140, LPERR02G30610, LPERR01G30730, LPERR08G17060, LPERR04G06810, LPERR06G03740, LPERR08G05120, EPlLPEG00000000212, LPERR03G27970, LPERR04G07450, LPERR11G06300, LPERR10G04120, LPERR03G24560, LPERR03G21720, LPERR02G05030, LPERR05G17380, LPERR10G04740, LPERR02G16880, LPERR11G19550, LPERR08G15060, LPERR12G02970,
LPERR06G11380, LPERR03G11230, LPERR07G20940, LPERR10G10680, LPERR01G16700, LPERR01G14580, LPERR02G01390, LPERR11G05230, LPERR04G05050, LPERR07G24130, LPERR11G03790, LPERR03G28440, LPERR02G12500, LPERR01G36250, LPERR02G02840, LPERR07G11220, LPERR04G21630, LPERR04G07880, LPERR03G02840, LPERR09G14600, LPERR06G05900, LPERR10G11000, LPERR10G09980, LPERR04G00190, LPERR12G16300,
LPERR03G29890, LPERR03G34100, LPERR10G05880, LPERR09G15480, LPERR04G24000, LPERR04G03140, LPERR01G03200, LPERR05G23250, LPERR06G09040, LPERR06G22970, LPERR09G15490, LPERR02G29510, LPERR04G05450, LPERR01G31230, LPERR08G17640, LPERR04G13640, LPERR05G05430, LPERR06G03470, LPERR01G39040, LPERR02G27080, LPERR01G37250, EPlLPEG00000001491, LPERR01G04650, LPERR06G12910, LPERR01G19260,
LPERR08G17830, LPERR12G03200, LPERR05G18030, LPERR05G03950, LPERR02G29120, LPERR08G00770, LPERR07G16470, LPERR10G11430, LPERR01G10270, LPERR09G05190, LPERR09G14630, LPERR01G18620, LPERR10G06500, LPERR11G15630, LPERR03G26970, LPERR08G19650, LPERR03G17980, LPERR02G09100, LPERR05G19430, LPERR10G07330, LPERR05G15780, LPERR01G06180, LPERR12G00360, LPERR03G33300, LPERR08G07880,
LPERR04G08070, LPERR04G11710, LPERR07G05010, LPERR02G17780, LPERR04G24620, LPERR03G18160, LPERR01G34140, LPERR03G31320, LPERR07G13890, LPERR07G21140, LPERR11G14690, LPERR01G08050, LPERR07G12040, LPERR04G16710, LPERR09G09390, LPERR01G24460, LPERR01G18260, LPERR08G16180, LPERR04G21320, LPERR06G16700, LPERR06G22070, LPERR04G01640, LPERR06G08440, LPERR02G18650, LPERR12G13270,
LPERR04G06820, LPERR09G11110, LPERR11G02480, LPERR09G12840, LPERR06G16930, LPERR09G00650, LPERR07G04260, LPERR12G15800, LPERR02G02830, LPERR01G04570, LPERR07G09930, LPERR08G14550, LPERR07G19740, LPERR01G05970, LPERR10G08890, LPERR03G32990, LPERR05G08710, LPERR11G10050, LPERR03G21260, LPERR04G13590, LPERR08G18940, LPERR02G02240, LPERR04G17080, LPERR12G12410, LPERR06G11790,
LPERR12G01650, LPERR09G03620, LPERR12G08020, LPERR03G13490, LPERR01G39600, LPERR05G21670, LPERR03G09950, LPERR02G06360, LPERR04G10930, LPERR11G08960, LPERR07G20270, LPERR05G13250, LPERR01G34590, LPERR04G12580, LPERR04G04170, LPERR04G18850, LPERR07G15690, LPERR11G17910, LPERR01G13620, LPERR05G12330, LPERR07G09160, LPERR01G11080, LPERR02G04390, LPERR07G13560, LPERR07G09850,
LPERR04G01100, LPERR01G00340, LPERR07G15770, LPERR01G07490, LPERR05G12530, LPERR06G16300, LPERR08G01380, LPERR02G24280, LPERR07G11510, LPERR02G06860, LPERR07G19650, LPERR01G17040, LPERR11G05370, LPERR07G06860, LPERR07G03860, LPERR04G05210, LPERR03G06400, LPERR09G13860, LPERR10G06190, LPERR02G09320, LPERR01G38300, LPERR08G13460, LPERR03G23410, LPERR03G20020, LPERR03G05100,
LPERR03G30130, LPERR02G14980, LPERR07G23840, LPERR07G03640, LPERR09G11200, LPERR01G39410, LPERR07G09610, LPERR05G23140, LPERR08G11980, LPERR10G15380, LPERR04G17870, LPERR05G15950, LPERR04G12310, LPERR10G09350, LPERR11G13320, LPERR02G09520, LPERR07G06350, LPERR05G23930, LPERR03G07560, LPERR05G20280, LPERR07G23740, LPERR01G04550, LPERR12G13980, LPERR02G17800, LPERR10G13820,
LPERR03G07120, LPERR12G07090, LPERR02G09330, LPERR05G03940, EPlLPEG00000000733, LPERR06G16860, LPERR03G02040, LPERR11G10310, LPERR06G06690, LPERR01G19010, LPERR05G09800, LPERR08G05800, LPERR12G11840, LPERR03G32400, LPERR01G17630, LPERR10G03820, LPERR03G22100, LPERR06G03460, LPERR07G21870, LPERR06G15410, LPERR08G11160, LPERR01G34150, LPERR07G02240, LPERR03G29450, LPERR04G07080,
LPERR03G16730, LPERR01G23700, LPERR04G13630, LPERR07G24210, LPERR11G05020, LPERR01G09560, LPERR05G04630, LPERR02G26960, LPERR12G14570, LPERR11G03630, LPERR02G13950, LPERR03G31600, LPERR03G10080, LPERR03G28000, LPERR01G36130, LPERR04G00590, LPERR04G07460, LPERR07G04620, LPERR02G03610, LPERR12G12390, LPERR10G15370, LPERR05G13610, LPERR06G10210, LPERR02G17500, LPERR01G02350,
LPERR02G02850, LPERR09G05080, LPERR01G07750, LPERR07G03030, LPERR06G02560, LPERR05G11210, LPERR01G02570, LPERR11G17080, LPERR03G16710, LPERR11G17930, LPERR07G05640, LPERR06G05200, LPERR08G16190, LPERR05G16310, LPERR04G20380, LPERR01G17440, LPERR10G13270, LPERR05G15220, LPERR02G01500, LPERR08G12060, LPERR04G07110, LPERR03G22490, LPERR08G12580, LPERR06G22880, LPERR04G12160,
LPERR12G04350, LPERR01G12300, LPERR12G10880, LPERR08G01460, LPERR03G12880, LPERR03G23540, LPERR08G14610, LPERR01G08080, LPERR03G27130, EPlLPEG00000001454, LPERR02G09580, LPERR07G01200, LPERR05G22960, LPERR02G28440, LPERR08G07900, LPERR01G12840, LPERR01G09710, LPERR07G03670, LPERR03G13620, LPERR12G10590, LPERR05G09030, LPERR06G13580, LPERR02G12700, LPERR01G05800, LPERR12G10990,
LPERR02G01510, LPERR11G13940, LPERR07G16770, LPERR12G15870, LPERR06G02180, LPERR01G21770, LPERR01G17460, LPERR06G07990, LPERR05G16980, LPERR03G05560, LPERR08G08650, LPERR10G07910, LPERR05G01470, LPERR06G00710, LPERR10G03760, LPERR12G04690, LPERR07G04370, LPERR11G07400, LPERR10G09620, LPERR04G08780, LPERR02G23740, LPERR08G02360, LPERR07G13220, LPERR10G09770, LPERR09G12560,
EPlLPEG00000001940, LPERR08G04760, LPERR02G24750, LPERR09G02460, LPERR07G03850, LPERR02G22200, LPERR05G13490, LPERR08G20180, LPERR02G30800, LPERR01G07610, LPERR04G12240, LPERR03G30770, LPERR04G17430, LPERR01G07780, LPERR01G05580, LPERR06G19120, LPERR02G28460, LPERR12G06850, LPERR04G08220, LPERR06G12090, LPERR03G21770, LPERR05G07630, LPERR11G12470, LPERR10G08020, LPERR12G11150,
LPERR07G00760, LPERR03G31060, LPERR10G05460, LPERR02G03490, LPERR07G22060, LPERR03G32120, LPERR05G19660, LPERR05G05080, LPERR07G15620, LPERR12G16410, LPERR04G05670, LPERR01G17860, LPERR06G13620, LPERR05G06790, LPERR09G05500, LPERR06G14580, LPERR09G13260, LPERR07G11890, MED10, LPERR07G03870, LPERR03G35210, LPERR07G08300, LPERR10G00480, LPERR03G32820, LPERR02G04790,
LPERR01G33290, LPERR02G12540, LPERR01G38550, LPERR02G04780, LPERR06G00230, LPERR04G00120, LPERR03G31850, LPERR01G35880, LPERR04G24720, LPERR04G09790, LPERR04G10230, LPERR02G16460, LPERR02G31470, LPERR05G20990, LPERR05G22730, LPERR01G23780, LPERR12G09650, LPERR01G34640, LPERR08G04020, LPERR07G15150, LPERR12G15070, LPERR07G04560, LPERR04G23170, LPERR06G03230, LPERR11G00410,
LPERR12G14260, LPERR05G08430, LPERR02G13520, LPERR01G06990

Regulon: LPERR12G05920 targets
